Organism: Sus scrofa

Ligands in cell-cell communication lists:
- GDF11: listed by ConnectomeDB2025; inferred from the human pair; PMID 16845371
- GDF3: listed by ConnectomeDB2025; inferred from the human pair; PMID 18480259
- INHBA (Inhibin beta A chain): listed by ConnectomeDB2025; inferred from the human pair; PMID 15196700
- INHBB (Inhibin beta B chain): listed by ConnectomeDB2025; inferred from the human pair; PMID 15196700
- INHBC: listed by ConnectomeDB2025; inferred from the human pair; PMID 35736809, 39283655
- INHBE: listed by ConnectomeDB2025; inferred from the human pair; PMID 37523551, 38533769
- NODAL: listed by ConnectomeDB2025; inferred from the human pair; PMID 11485994, 12606401

Receptor: ACVR1C